Siroheme biosynthesis in Lachnellula hyalina

Class: Porphyrin-containing compound metabolism. Proteins placed by automatic annotation (unreviewed entries).

Sub-pathway: sirohydrochlorin from precorrin-2
Step 1 of 1: precorrin-2 dehydrogenase (EC 1.3.1.76). Genes: met8 (LHYA1_G000654, A0A8H8U3Q9)
  precorrin-2 + NAD(+) = sirohydrochlorin + NADH + 2 H(+) [RHEA:15613]
